DNA replication in Roseomonas mucosa

Class: Genetic information processing. Proteins placed by automatic annotation (unreviewed entries).

Member: ribonucleoside-diphosphate reductase (EC 1.17.4.1). Genes: APZ41_020115 (A0A1S8D091), APZ41_020120 (A0A1S8D182)
  a 2'-deoxyribonucleoside 5'-diphosphate + [thioredoxin]-disulfide + H2O = a ribonucleoside 5'-diphosphate + [thioredoxin]-dithiol [RHEA:23252]
